Ligand: PRTN3
Organism: Pan troglodytes

Receptors in cell-cell communication lists:
1. CD177: listed by ConnectomeDB2025; inferred from the human pair; PMID 30236159